Pathway: Arginine biosynthesis - Peptostreptococcus anaerobius
KEGG pathway panb00220
Organism: Peptostreptococcus anaerobius (Prokaryotes > Bacteria > Clostridia > Peptostreptococcus)
The steps and any description are KEGG's general ones. This genome's genes are matched to them by orthology.
Only part of this genome's gene assignments is listed here.
Class: Metabolism > Amino acid metabolism

Reactions
  L-Glutamine => Carbamoyl phosphate. 2 ATP + L-Glutamine + HCO3- + H2O <=> 2 ADP + Orthophosphate + L-Glutamate + Carbamoyl phosphate (R00575, EC 6.3.5.5). Catalysed by carbamoyl-phosphate synthase large subunit: carB (M1L67_00970); carbamoyl-phosphate synthase small subunit: carA (M1L67_00965).
  L-Glutamate <=> Ammonia. L-Glutamate + NAD+ + H2O <=> 2-Oxoglutarate + Ammonia + NADH + H+ (R00243, EC 1.4.1.2). Catalysed by glutamate dehydrogenase: gluD (M1L67_01365).
  L-Glutamine => Ammonia. L-Glutamine + H2O <=> L-Glutamate + Ammonia (R00256, EC 6.3.5.5). Catalysed by carbamoyl-phosphate synthase large subunit: carB; carbamoyl-phosphate synthase small subunit: carA.
